L-proline degradation into L-glutamate in Neogobius melanostomus

Class: Amino-acid degradation. Proteins placed by automatic annotation (unreviewed entries).

Sub-pathway: L-glutamate from L-proline
Step 2 of 2: L-glutamate gamma-semialdehyde dehydrogenase (EC 1.2.1.88). Genes: ENSNMLG00000023077.1 (A0A8C6UP91)
  L-glutamate 5-semialdehyde + NAD(+) + H2O = L-glutamate + NADH + 2 H(+) [RHEA:30235]
